A KEGG organism pathway
Organism: Oenococcus sicerae (Prokaryotes > Bacteria > Bacilli > Oenococcus)
Genes are placed on KEGG's reference pathway by orthology. The organism may not use every step.
Only part of this genome's gene assignments is listed here.

Reaction sequence 1 (genes listed for only part of it):
1. Phosphoenolpyruvate => Oxaloacetate. Orthophosphate + Oxaloacetate <=> H2O + Phosphoenolpyruvate + CO2 (R00345, EC 4.1.1.31). Catalysed by phosphoenolpyruvate carboxylase: DLJ48_03250.
2. Oxaloacetate => (S)-Malate. Reaction R00343.
3. (S)-Malate <=> Pyruvate + CO2. Reaction R00216.
4. Pyruvate => Phosphoenolpyruvate. ATP + Pyruvate + Orthophosphate <=> AMP + Phosphoenolpyruvate + Diphosphate (R00206, EC 2.7.9.1). Catalysed by pyruvate, orthophosphate dikinase: DLJ48_00960.

Further reactions:
3-Phospho-D-glyceroyl phosphate => D-Glyceraldehyde 3-phosphate. D-Glyceraldehyde 3-phosphate + Orthophosphate + NAD+ <=> 3-Phospho-D-glyceroyl phosphate + NADH + H+ (R01061, EC 1.2.1.12). Catalysed by glyceraldehyde 3-phosphate dehydrogenase (phosphorylating): gap (DLJ48_04815).
D-Fructose 6-phosphate + D-Glyceraldehyde 3-phosphate <=> D-Erythrose 4-phosphate + D-Xylulose 5-phosphate (R01067, EC 2.2.1.1). Catalysed by transketolase: tkt (DLJ48_01455).
Sedoheptulose 7-phosphate + D-Glyceraldehyde 3-phosphate <=> D-Ribose 5-phosphate + D-Xylulose 5-phosphate (R01641, EC 2.2.1.1). Catalysed by transketolase: tkt.
D-Ribose 5-phosphate <=> D-Ribulose 5-phosphate (R01056, EC 5.3.1.6). Catalysed by ribose 5-phosphate isomerase A: rpiA (DLJ48_03980).
D-Xylulose 5-phosphate => D-Ribulose 5-phosphate. D-Ribulose 5-phosphate <=> D-Xylulose 5-phosphate (R01529, EC 5.1.3.1). Catalysed by ribulose-phosphate 3-epimerase: rpe (DLJ48_06445).

This pathway is Carbon fixation in photosynthetic organisms - Oenococcus sicerae.
KEGG pathway osi00710
Class: Metabolism > Energy metabolism
